XMP biosynthesis via de novo pathway in Chlamydomonas incerta

Class: Purine metabolism. Proteins placed by automatic annotation (unreviewed entries).

Sub-pathway: XMP from IMP
Step 1 of 1: IMP dehydrogenase (EC 1.1.1.205). Genes: HXX76_015449 (A0A835SMC4)
  IMP + NAD(+) + H2O = XMP + NADH + H(+) [RHEA:11708]
